Coenzyme metabolism > iron-sulfur cluster assembly machinery > plastidial SUF system > transfer phase > scaffold protein (NFU1/2/3)
Vanilla planifolia, MapMan bin assignment (PLAZA 5.0)

Identifier: 7.11.1.2.2
Parent bin: Coenzyme metabolism > iron-sulfur cluster assembly machinery > plastidial SUF system > transfer phase

Genes assigned to this bin (3):
- HPP92_001223
- HPP92_019385
- HPP92_010771
